Pathway: Spinocerebellar ataxia - Odobenus rosmarus divergens (Pacific walrus)
KEGG pathway oro05017
Organism: Odobenus rosmarus divergens (Pacific walrus) (Eukaryotes > Animals > Mammals > Carnivora)
Projected from a reference pathway through KEGG orthologs, so not all of it need apply to this organism.
Class: Human Diseases > Neurodegenerative disease

Interactions and regulation (reference wiring, genes placed by orthology)
  L-Glutamate activates GRIA1/GRIA2/GRIA3.
  GNAQ activates PLCB3 group (PLCB3, PLCB2, PLCB4, PLCB1).
  PLCB3 group activates Diacylglycerol and D-myo-Inositol 1,4,5-trisphosphate.
  D-myo-Inositol 1,4,5-trisphosphate activates ITPR1/ITPR2/ITPR3.
  Diacylglycerol activates PRKCA/PRKCB/PRKCG.
  PRKCA/PRKCB/PRKCG has lost its interaction with TRPC3.
  Calcium cation activates RYR1.
  ATXN2L/ATXN2/ATXN3 activates ITPR1/ITPR2/ITPR3.
  PDYN activates GRIN1 group (GRIN1, GRIN2A, GRIN2B, GRIN2C, GRIN2D, GRIN3A, GRIN3B).
  OMA1 activates OPA1.
  PRKCA/PRKCB/PRKCG inhibits TRPC3.
  ATXN3 indirectly inhibits the complex of PSMA6 group (PSMA6, PSMA2, PSMA4, PSMA7, PSMA8, PSMA5, PSMA1, PSMA3, PSMB6, PSMB7, PSMB3, PSMB2, PSMB5, PSMB1, PSMB4, 101383782 [PSMA1]) + PSMC2 group (PSMC2, PSMC1, PSMC4, PSMC6, PSMC3, PSMC5, PSMD2, PSMD1, PSMD3, PSMD9, PSMD12, PSMD11, PSMD6, PSMD7, PSMD13, PSMD4, PSMD14, PSMD8, ADRM1, SEM1).
  The complex of ERN1 + TRAF2 activates MAP3K5.
  MAP3K5 activates MAPK10/MAPK8/MAPK9.
  ATXN1L/ATXN1 inhibits KAT5.
  The complex of KAT5 + RORA has lost its interaction with ITPR1, ATP2A2/ATP2A1/ATP2A3, TRPC3 and SLC1A6.
  AMBRA1 activates BECN2/BECN1 by phosphorylation.
  ATXN3 has lost its interaction with BECN2/BECN1.
  PUM1/PUM2 has lost its interaction with ATXN1L/ATXN1.
  MTOR inhibits ULK1/ULK2 by phosphorylation.
  PIK3C3 activates 1-Phosphatidyl-1D-myo-inositol 3-phosphate.
  1-Phosphatidyl-1D-myo-inositol 3-phosphate activates WIPI2/WIPI1.
  ATG2A/ATG2B binds WIPI2/WIPI1.
  TBPL1/TBP/TBPL2 has lost its interaction with XBP1 and MYOD1.
  TBPL1/TBP/TBPL2 inhibits RBPJ/RBPJL, SP1, GTF2B and NFYA.
  RELN activates VLDLR.
  VLDLR binds DAB1.
  DAB1 activates PIK3CA group (PIK3CA, PIK3CB, PIK3CD, PIK3R1, PIK3R2, PIK3R3).
  PIK3CA group activates AKT2/AKT3/AKT1.

Genes
  PIK3C3 (101365381): phosphatidylinositol 3-kinase catalytic subunit type 3 isoform X1 [K00914; EC 2.7.1.137]
  PIK3CA (101370689): phosphatidylinositol 4,5-bisphosphate 3-kinase catalytic subunit alpha isoform [K00922; EC 2.7.1.153]
  PIK3CB (101385241): phosphatidylinositol 4,5-bisphosphate 3-kinase catalytic subunit beta isoform isoform X1 [K00922; EC 2.7.1.153]
  PIK3CD (101385267): phosphatidylinositol 4,5-bisphosphate 3-kinase catalytic subunit delta isoform [K00922; EC 2.7.1.153]
  PIK3R1 (101370100): phosphatidylinositol 3-kinase regulatory subunit alpha isoform X1 [K02649]
  PIK3R2 (101371800): phosphatidylinositol 3-kinase regulatory subunit beta [K02649]
  PIK3R3 (101374787): phosphatidylinositol 3-kinase regulatory subunit gamma [K02649]
  PRKCA (101386060): protein kinase C alpha type [K02677; EC 2.7.11.13]
  PSMA1 (101369701): proteasome subunit alpha type-1 [K02725; EC 3.4.25.1]
  101383782: LOW QUALITY PROTEIN: proteasome subunit alpha type-1-like [K02725; EC 3.4.25.1]
  PSMA2 (101369658): LOW QUALITY PROTEIN: proteasome subunit alpha type-2 [K02726; EC 3.4.25.1]
  PSMA3 (101375150): proteasome subunit alpha type-3 isoform X1 [K02727; EC 3.4.25.1]
  PSMA4 (101366790): proteasome subunit alpha type-4 [K02728; EC 3.4.25.1]
  PSMA5 (101369446): proteasome subunit alpha type-5 [K02729; EC 3.4.25.1]
  PSMA6 (101384419): proteasome subunit alpha type-6 isoform X1 [K02730; EC 3.4.25.1]
  PSMA7 (101365329): proteasome subunit alpha type-7 isoform X1 [K02731; EC 3.4.25.1]
  PSMA8 (101369559): proteasome subunit alpha type-7-like [K02731; EC 3.4.25.1]
  PSMB1 (101382374): proteasome subunit beta type-1 [K02732; EC 3.4.25.1]
  PSMB2 (101384908): proteasome subunit beta type-2 isoform X1 [K02734; EC 3.4.25.1]
  PSMB3 (101372538): proteasome subunit beta type-3 [K02735; EC 3.4.25.1]
  PSMB4 (101382158): proteasome subunit beta type-4 [K02736; EC 3.4.25.1]
  PSMB5 (101366485): proteasome subunit beta type-5 [K02737; EC 3.4.25.1]
  PSMB6 (101383081): proteasome subunit beta type-6 isoform X1 [K02738; EC 3.4.25.1]
  PSMB7 (101384372): proteasome subunit beta type-7 [K02739; EC 3.4.25.1]
  PSMD2 (101376165): 26S proteasome non-ATPase regulatory subunit 2 isoform X1 [K03028]
  PSMD4 (101379335): 26S proteasome non-ATPase regulatory subunit 4 [K03029]
  PSMD14 (101379161): 26S proteasome non-ATPase regulatory subunit 14 [K03030]
  PSMD8 (101366941): 26S proteasome non-ATPase regulatory subunit 8 [K03031]
  PSMD1 (101369884): 26S proteasome non-ATPase regulatory subunit 1 isoform X1 [K03032]
  PSMD3 (101386154): 26S proteasome non-ATPase regulatory subunit 3 [K03033]
  PSMD12 (101371659): LOW QUALITY PROTEIN: 26S proteasome non-ATPase regulatory subunit 12 [K03035]
  PSMD11 (101372861): 26S proteasome non-ATPase regulatory subunit 11 [K03036]
  PSMD6 (101377239): 26S proteasome non-ATPase regulatory subunit 6 [K03037]
  PSMD7 (101367701): 26S proteasome non-ATPase regulatory subunit 7 [K03038]
  PSMD13 (101370220): 26S proteasome non-ATPase regulatory subunit 13 [K03039]
  PSMC2 (101383957): 26S protease regulatory subunit 7 [K03061]
  PSMC1 (101378408): 26S protease regulatory subunit 4 isoform X1 [K03062]
  PSMC4 (101376490): 26S protease regulatory subunit 6B isoform X1 [K03063]
  PSMC6 (101381345): 26S protease regulatory subunit 10B isoform X1 [K03064]
  PSMC3 (101374974): 26S protease regulatory subunit 6A isoform X1 [K03065]
  PSMC5 (101372591): 26S protease regulatory subunit 8 isoform X2 [K03066]
  TBPL1 (101377495): TATA box-binding protein-like protein 1 [K03120]
  TBP (101382669): TATA-box-binding protein [K03120]
  TBPL2 (101386002): TATA box-binding protein-like protein 2 [K03120]
  GTF2B (101379653): transcription initiation factor IIB [K03124]
  TRAF2 (101371938): TNF receptor-associated factor 2 [K03173; EC 2.3.2.27]
  CACNA1A (101378448): voltage-dependent P/Q-type calcium channel subunit alpha-1A isoform X1 [K04344]
  MAP3K5 (101374728): mitogen-activated protein kinase kinase kinase 5 [K04426; EC 2.7.11.25]
  MAPK10 (101367488): mitogen-activated protein kinase 10 isoform X1 [K04440; EC 2.7.11.24]
  MAPK8 (101374143): mitogen-activated protein kinase 8 isoform X3 [K04440; EC 2.7.11.24]
  MAPK9 (101376185): mitogen-activated protein kinase 9 isoform X2 [K04440; EC 2.7.11.24]
  AKT2 (101374757): RAC-beta serine/threonine-protein kinase isoform X1 [K04456; EC 2.7.11.1]
  AKT3 (101382320): RAC-gamma serine/threonine-protein kinase isoform X1 [K04456; EC 2.7.11.1]
  AKT1 (101383166): RAC-alpha serine/threonine-protein kinase isoform X1 [K04456; EC 2.7.11.1]
  GNAQ (101384596): guanine nucleotide-binding protein G(q) subunit alpha [K04634]
  SP1 (101367562): transcription factor Sp1 isoform X1 [K04684]
  KCNC3 (101369249): potassium voltage-gated channel subfamily C member 3 [K04889]
  KCND3 (101374210): potassium voltage-gated channel subfamily D member 3 isoform X1 [K04893]
  ITPR1 (101367743): inositol 1,4,5-trisphosphate receptor type 1 isoform X1 [K04958]
  ITPR2 (101377380): inositol 1,4,5-trisphosphate receptor type 2 [K04959]
  ITPR3 (101380808): inositol 1,4,5-trisphosphate receptor type 3 isoform X2 [K04960]
  RYR1 (101364655): ryanodine receptor 1 [K04961]
  TRPC3 (101362437): short transient receptor potential channel 3 isoform X2 [K04966]
  GRIA1 (101371613): LOW QUALITY PROTEIN: glutamate receptor 1 [K05197]
  GRIA2 (101377360): glutamate receptor 2 isoform X1 [K05198]
  GRIA3 (101365795): glutamate receptor 3 isoform X1 [K05199]
  GRIN1 (101368224): glutamate receptor ionotropic, NMDA 1 isoform X1 [K05208]
  GRIN2A (101378928): glutamate receptor ionotropic, NMDA 2A [K05209]
  GRIN2B (101365544): glutamate receptor ionotropic, NMDA 2B [K05210]
  GRIN2C (101369978): glutamate receptor ionotropic, NMDA 2C [K05211]
  GRIN2D (101383267): glutamate receptor ionotropic, NMDA 2D [K05212]
  GRIN3A (101368398): glutamate receptor ionotropic, NMDA 3A [K05213]
  GRIN3B (101374464): glutamate receptor ionotropic, NMDA 3B [K05214]
  SLC1A6 (101371717): excitatory amino acid transporter 4 isoform X1 [K05617]
  ATP2A2 (101365162): sarcoplasmic/endoplasmic reticulum calcium ATPase 2 isoform X2 [K05853; EC 7.2.2.10]
  ATP2A1 (101375916): sarcoplasmic/endoplasmic reticulum calcium ATPase 1 isoform X1 [K05853; EC 7.2.2.10]
  ATP2A3 (101384489): sarcoplasmic/endoplasmic reticulum calcium ATPase 3 isoform X1 [K05853; EC 7.2.2.10]
  PLCB3 (101375710): 1-phosphatidylinositol 4,5-bisphosphate phosphodiesterase beta-3 isoform X1 [K05858; EC 3.1.4.11]
  PLCB2 (101379806): 1-phosphatidylinositol 4,5-bisphosphate phosphodiesterase beta-2 [K05858; EC 3.1.4.11]
  PLCB4 (101386162): 1-phosphatidylinositol 4,5-bisphosphate phosphodiesterase beta-4 isoform X2 [K05858; EC 3.1.4.11]
  PLCB1 (101386750): 1-phosphatidylinositol 4,5-bisphosphate phosphodiesterase beta-1 isoform X1 [K05858; EC 3.1.4.11]
  VDAC1 (101375766): voltage-dependent anion-selective channel protein 1 isoform X2 [K05862]
  SLC25A31 (101366629): ADP/ATP translocase 4 [K05863]
  101367537: solute carrier family 25 (mitochondrial adenine nucleotide translocator), member 4/5/6/31 [K05863]
  101371414: solute carrier family 25 (mitochondrial adenine nucleotide translocator), member 4/5/6/31 [K05863]
  SLC25A4 (101372733): ADP/ATP translocase 1 [K05863]
  101374224: solute carrier family 25 (mitochondrial adenine nucleotide translocator), member 4/5/6/31 [K05863]
  SLC25A6 (101384049): ADP/ATP translocase 3 [K05863]
  RBPJ (101368250): recombining binding protein suppressor of hairless isoform X1 [K06053]
  RBPJL (101384864): recombining binding protein suppressor of hairless-like protein [K06053]
  RELN (101384714): reelin isoform X1 [K06249; EC 3.4.21.-]
  ADRM1 (101364231): proteasomal ubiquitin receptor ADRM1 [K06691]
  PSMD9 (101370479): 26S proteasome non-ATPase regulatory subunit 9 isoform X1 [K06693]
  MTOR (101363844): LOW QUALITY PROTEIN: serine/threonine-protein kinase mTOR [K07203; EC 2.7.11.1]
  NFYA (101385985): nuclear transcription factor Y subunit alpha isoform X1 [K08064]
  ULK2 (101364115): serine/threonine-protein kinase ULK2 [K08269; EC 2.7.11.1]
  ATG13 (101382315): autophagy-related protein 13 [K08331]
  PIK3R4 (101386847): phosphoinositide 3-kinase regulatory subunit 4 [K08333; EC 2.7.11.1]
  BECN2 (101368892): beclin [K08334]
  BECN1 (101382843): beclin [K08334]
  RORA (101385407): nuclear receptor ROR-alpha isoform X1 [K08532]
  101386882: cytochrome c [K08738]
  101386944: cytochrome c [K08738]
  ERN1 (101371113): serine/threonine-protein kinase/endoribonuclease IRE1 [K08852; EC 2.7.11.1, 3.1.26.-]
  AFG3L2 (101385313): AFG3-like protein 2 [K08956; EC 3.4.24.-]
  XBP1 (101385284): LOW QUALITY PROTEIN: X-box-binding protein 1 [K09027]
  MYOD1 (101365963): myoblast determination protein 1 [K09064]
  PPIF (101380401): peptidyl-prolyl cis-trans isomerase F, mitochondrial [K09565; EC 5.2.1.8]
  SEM1 (101375306): 26S proteasome complex subunit DSS1 [K10881]
  KAT5 (101380153): histone acetyltransferase KAT5 isoform X2 [K11304; EC 2.3.1.48]
  ATXN3 (101383057): ataxin-3 isoform X1 [K11863; EC 3.4.22.-]
  NOP56 (101380379): nucleolar protein 56 isoform X1 [K14564]
  VDAC2 (101374903): voltage-dependent anion-selective channel protein 2 isoform X1 [K15040]
  VDAC3 (101374285): voltage-dependent anion-selective channel protein 3 isoform X2 [K15041]
  101374369: voltage-dependent anion-selective channel protein 3-like [K15041]
  PDYN (101376611): proenkephalin B (prodynorphin) [K15840]
  OPA1 (101384742): dynamin-like 120 kDa protein, mitochondrial isoform X2 [K17079; EC 3.6.5.5]
  RB1CC1 (101363425): RB1-inducible coiled-coil protein 1 [K17589]
  TWNK (101369820): twinkle protein, mitochondrial [K17680; EC 5.6.2.3]
  ATG14 (101385395): beclin 1-associated autophagy-related key regulator [K17889]
  ATG2A (101367114): autophagy-related protein 2 [K17906]
  ATG2B (101384216): autophagy-related protein 2 [K17906]
  WIPI2 (101373875): autophagy-related protein 18 [K17908]
  WIPI1 (101384528): autophagy-related protein 18 [K17908]
  PUM1 (101374611): pumilio RNA-binding family [K17943]
  PUM2 (101375290): pumilio RNA-binding family [K17943]
  AMBRA1 (101383471): activating molecule in BECN1-regulated autophagy protein 1 [K17985]
  ATXN10 (101386851): ataxin-10 [K19323]
  101376184: protein BEAN1 [K19324]
  PRKCB (101380879): protein kinase C beta type isoform X1 [K19662; EC 2.7.11.13]
  PRKCG (101363254): protein kinase C gamma type isoform X1 [K19663; EC 2.7.11.13]
  ATG101 (101375169): autophagy-related protein 101 [K19730]
  VLDLR (101368779): very low-density lipoprotein receptor [K20053]
  DAB1 (101380945): disabled homolog 1 [K20054]
  CIC (101374239): protein capicua homolog isoform X2 [K20225]
  MCU (101376167): calcium uniporter protein, mitochondrial [K20858]
  NRBF2 (101382885): nuclear receptor-binding factor 2 [K21246]
  ULK1 (101366573): serine/threonine-protein kinase ULK1 [K21357; EC 2.7.11.1]
  OMA1 (101367320): metalloendopeptidase OMA1, mitochondrial [K23010; EC 3.4.24.-]
  ATXN1L (101363466): ataxin-1 [K23616]
  ATXN1 (101373734): ataxin-1 [K23616]
  ATXN2L (101377572): ataxin-2-like protein isoform X1 [K23625]
  ATXN2 (101384677): ataxin-2 [K23625]
  FGF14 (101371592): fibroblast growth factor 14 [K23920]
  SPTBN2 (101362797): spectrin beta chain, non-erythrocytic 2 isoform X2 [K23932]
